Organism: Aurantiacibacter xanthus. Proteins placed by automatic annotation (unreviewed entries).

Sub-pathway: D-glyceraldehyde 3-phosphate and glycerone phosphate from D-glucose
Step 2 of 4: glucose-6-phosphate isomerase (EC 5.3.1.9). Genes: pgi (D2V17_04670, A0A3A1P8S2)
  alpha-D-glucose 6-phosphate = beta-D-fructose 6-phosphate [RHEA:11816]

Sub-pathway: D-glyceraldehyde 3-phosphate from glycerone phosphate
Step 1 of 1: triose-phosphate isomerase (EC 5.3.1.1). Genes: tpiA (D2V17_04170, A0A3A1PA65)
  D-glyceraldehyde 3-phosphate = dihydroxyacetone phosphate [RHEA:18585]

Sub-pathway: pyruvate from D-glyceraldehyde 3-phosphate
Step 2 of 5: phosphoglycerate kinase (EC 2.7.2.3). Genes: pgk (D2V17_06395, A0A3A1P6L1)
  (2R)-3-phosphoglycerate + ATP = (2R)-3-phospho-glyceroyl phosphate + ADP [RHEA:14801]
Step 3 of 5: phosphoglycerate mutase (2,3-diphosphoglycerate-dependent) (EC 5.4.2.11); phosphoglycerate mutase (2,3-diphosphoglycerate-independent) (EC 5.4.2.12). Genes: gpmA (D2V17_16645, A0A3A1P1L6)
  (2R)-2-phosphoglycerate = (2R)-3-phosphoglycerate [RHEA:15901]
Step 4 of 5: phosphopyruvate hydratase (EC 4.2.1.11). Genes: eno (D2V17_18485, A0A3A1NYY9)
  (2R)-2-phosphoglycerate = phosphoenolpyruvate + H2O [RHEA:10164]
Step 5 of 5: pyruvate kinase (EC 2.7.1.40). Genes: pyk (D2V17_03195, A0A3A1PCB5)
  pyruvate + ATP = phosphoenolpyruvate + ADP + H(+) [RHEA:18157]

Not placed at a step:
Other members. Genes: D2V17_06400 (A0A3A1P764)

Pathway: glycolysis (carbohydrate degradation) in Aurantiacibacter xanthus.
